Organism: Halomonas beimenensis. Proteins placed by automatic annotation (unreviewed entries).

Sub-pathway: dUMP from dCTP (dUTP route)
Step 1 of 2: dCTP deaminase (EC 3.5.4.13). Genes: dcd (BEI_2057, A0A291P835)
  dCTP + H2O + H(+) = dUTP + NH4(+) [RHEA:22680]
Step 2 of 2: dUTP diphosphatase (EC 3.6.1.23). Genes: dut (BEI_3244, A0A291PBL4)
  dUTP + H2O = dUMP + diphosphate + H(+) [RHEA:10248]

Pathway: dUMP biosynthesis (pyrimidine metabolism) in Halomonas beimenensis.
